A KEGG organism pathway
Organism: Erythrobacter litoralis DSM 8509 (Prokaryotes > Bacteria > Alphaproteobacteria > Erythrobacter)
Derived from the reference map by orthology, which does not show that the pathway is active here.

[Reactions]
- L-Asparagine => L-Aspartate. L-Asparagine + H2O <=> L-Aspartate + Ammonia (R00485, EC 3.5.1.1). Catalysed by L-asparaginase: Ga0102493_11109; L-asparaginase / beta-aspartyl-peptidase: Ga0102493_111500.
- 3-Cyano-L-alanine => gamma-Glutamyl-beta-cyanoalanine. 3-Cyano-L-alanine + L-Glutamate <=> gamma-Glutamyl-beta-cyanoalanine + H2O (R03970, EC 2.3.2.2). Catalysed by gamma-glutamyltranspeptidase / glutathione hydrolase: Ga0102493_11899.
- 3-Aminopropiononitrile => gamma-Glutamyl-beta-aminopropiononitrile. 3-Aminopropiononitrile + L-Glutamate <=> gamma-Glutamyl-beta-aminopropiononitrile + H2O (R03971, EC 2.3.2.2). Catalysed by gamma-glutamyltranspeptidase / glutathione hydrolase: Ga0102493_11899.
- Glycine <=> L-Serine. 5,10-Methylenetetrahydrofolate + Glycine + H2O <=> Tetrahydrofolate + L-Serine (R00945, EC 2.1.2.1). Catalysed by glycine hydroxymethyltransferase: Ga0102493_112622.

The pathway described above: Cyanoamino acid metabolism - Erythrobacter litoralis DSM 8509
KEGG pathway elq00460
Class: Metabolism > Metabolism of other amino acids
